MapMan bin: Photosynthesis > carbon dioxide-bicarbonate interconversion > alpha-type carbonic anhydrase
Species: Oryza sativa ssp. indica
Database: MapMan bin assignment (PLAZA 5.0)
Identifier: 1.5.1
Parent bin: Photosynthesis > carbon dioxide-bicarbonate interconversion

Genes assigned to this bin (10):
- OsR498G0203998900.01
- OsR498G0408527700.01
- OsR498G0816105900.01
- OsR498G0816107900.01
- OsR498G0816108500.01
- OsR498G0816282000.01
- OsR498G0816284600.01
- OsR498G0917598200.01
- OsR498G1119432900.01
- OsR498G1220958500.01
